Organism: Pseudoalteromonas ulvae. Proteins placed by automatic annotation (unreviewed entries).

Sub-pathway: agmatine from L-arginine
Step 1 of 1: arginine decarboxylase (EC 4.1.1.19). Genes: speA (B1199_07000, A0A244CRI7)
  L-arginine + H(+) = agmatine + CO2 [RHEA:17641]

Pathway: agmatine biosynthesis (amine and polyamine biosynthesis) in Pseudoalteromonas ulvae.
